Protein homeostasis > proteolysis > metallopeptidase activities > M48 families > zinc metalloprotease (PGM48)
Secale cereale, MapMan bin assignment (PLAZA 5.0)

Identifier: 19.4.5.5.1
Parent bin: Protein homeostasis > proteolysis > metallopeptidase activities > M48 families

Genes assigned to this bin (1):
- GWHGASIY013224
